A KEGG organism pathway
Organism: Rathayibacter tritici (Prokaryotes > Bacteria > Actinomycetota > Rathayibacter)
Projected from a reference pathway through KEGG orthologs, so not all of it need apply to this organism.
Only part of this genome's gene assignments is listed here.

Reaction sequence 1
1) D-Fructose 6-phosphate => D-Glucosamine 6-phosphate. L-Glutamine + D-Fructose 6-phosphate <=> L-Glutamate + D-Glucosamine 6-phosphate (R00768, EC 2.6.1.16). Catalysed by glutamine---fructose-6-phosphate transaminase (isomerizing): A6122_0619.
2) D-Glucosamine 6-phosphate <=> alpha-D-Glucosamine 1-phosphate. alpha-D-Glucosamine 1-phosphate <=> D-Glucosamine 6-phosphate (R02060, EC 5.4.2.10). Catalysed by phosphoglucosamine mutase: A6122_0617.
3) alpha-D-Glucosamine 1-phosphate => N-Acetyl-alpha-D-glucosamine 1-phosphate. Acetyl-CoA + alpha-D-Glucosamine 1-phosphate <=> CoA + N-Acetyl-alpha-D-glucosamine 1-phosphate (R05332, EC 2.3.1.157). Catalysed by bifunctional UDP-N-acetylglucosamine pyrophosphorylase / glucosamine-1-phosphate N-acetyltransferase: A6122_0807.
4) N-Acetyl-alpha-D-glucosamine 1-phosphate => UDP-N-acetyl-alpha-D-glucosamine. UTP + N-Acetyl-alpha-D-glucosamine 1-phosphate <=> Diphosphate + UDP-N-acetyl-alpha-D-glucosamine (R00416, EC 2.7.7.23). Catalysed by bifunctional UDP-N-acetylglucosamine pyrophosphorylase / glucosamine-1-phosphate N-acetyltransferase: A6122_0807.
5) UDP-N-acetyl-alpha-D-glucosamine => UDP-N-acetyl-3-(1-carboxyvinyl)-D-glucosamine. Phosphoenolpyruvate + UDP-N-acetyl-alpha-D-glucosamine <=> UDP-N-acetyl-3-(1-carboxyvinyl)-D-glucosamine + Orthophosphate (R00660, EC 2.5.1.7). Catalysed by UDP-N-acetylglucosamine 1-carboxyvinyltransferase: A6122_1655.
6) UDP-N-acetyl-3-(1-carboxyvinyl)-D-glucosamine => UDP-N-acetylmuramate. UDP-N-acetylmuramate + NAD+ <=> UDP-N-acetyl-3-(1-carboxyvinyl)-D-glucosamine + NADH + H+ (R03191, EC 1.3.1.98). Catalysed by UDP-N-acetylmuramate dehydrogenase: A6122_2315. Alternatively: UDP-N-acetylmuramate + NADP+ <=> UDP-N-acetyl-3-(1-carboxyvinyl)-D-glucosamine + NADPH + H+ (R03192, EC 1.3.1.98). Catalysed by UDP-N-acetylmuramate dehydrogenase: A6122_2315.

Reaction sequence 2
1) alpha-D-Glucose => alpha-D-Glucose 6-phosphate. ATP + alpha-D-Glucose <=> ADP + alpha-D-Glucose 6-phosphate (R01786, EC 2.7.1.2). Catalysed by glucokinase: A6122_1104. Alternatively: Polyphosphate + alpha-D-Glucose <=> Polyphosphate + alpha-D-Glucose 6-phosphate (R02189, EC 2.7.1.63). Catalysed by polyphosphate glucokinase: A6122_1386, A6122_2393.
2) alpha-D-Glucose 6-phosphate <=> D-Glucose 1-phosphate. D-Glucose 1-phosphate <=> alpha-D-Glucose 6-phosphate (R00959, EC 5.4.2.2). Catalysed by phosphoglucomutase: A6122_0532.
3) D-Glucose 1-phosphate <=> UDP-glucose. UTP + D-Glucose 1-phosphate <=> Diphosphate + UDP-glucose (R00289, EC 2.7.7.9). Catalysed by UTP--glucose-1-phosphate uridylyltransferase: A6122_2016.

Reaction sequence 3
1) D-Fructose 6-phosphate <=> D-Mannose 6-phosphate. D-Mannose 6-phosphate <=> D-Fructose 6-phosphate (R00772, EC 5.3.1.8). Catalysed by mannose-6-phosphate isomerase: A6122_1915.
2) D-Mannose 6-phosphate <=> D-Mannose 1-phosphate (R01818, EC 5.4.2.8). Catalysed by phosphomannomutase: A6122_1956.
3) D-Mannose 1-phosphate <=> GDP-mannose. GTP + D-Mannose 1-phosphate <=> Diphosphate + GDP-mannose (R00885, EC 2.7.7.13). Catalysed by mannose-1-phosphate guanylyltransferase: A6122_1966.

Reaction sequence 4
1) alpha-D-Galactose => alpha-D-Galactose 1-phosphate. ATP + alpha-D-Galactose <=> ADP + alpha-D-Galactose 1-phosphate (R01092, EC 2.7.1.6). Catalysed by galactokinase: A6122_0703.
2) alpha-D-Galactose 1-phosphate <=> UDP-alpha-D-galactose. UDP-glucose + alpha-D-Galactose 1-phosphate <=> D-Glucose 1-phosphate + UDP-alpha-D-galactose (R00955, EC 2.7.7.12). Catalysed by UDPglucose--hexose-1-phosphate uridylyltransferase: A6122_0704.

Further reactions
UDP-glucose => UDP-glucuronate. UDP-glucose + H2O + 2 NAD+ <=> UDP-glucuronate + 2 NADH + 2 H+ (R00286, EC 1.1.1.22). Catalysed by UDPglucose 6-dehydrogenase: A6122_2153.
UDP-glucose <=> UDP-alpha-D-galactose (R00291, EC 5.1.3.2). Catalysed by UDP-glucose 4-epimerase: A6122_1914.
alpha-D-Glucose 6-phosphate <=> beta-D-Fructose 6-phosphate (R02740, EC 5.3.1.9). Catalysed by glucose-6-phosphate isomerase: A6122_1250.
alpha-D-Glucose 6-phosphate <=> D-Fructose 6-phosphate (R13199, EC 5.3.1.9). Catalysed by glucose-6-phosphate isomerase: A6122_1250.
D-Glucose 1-phosphate <=> ADP-glucose. ATP + D-Glucose 1-phosphate <=> Diphosphate + ADP-glucose (R00948, EC 2.7.7.27). Catalysed by glucose-1-phosphate adenylyltransferase: A6122_1267.
D-Glucose 1-phosphate => dTDP-glucose. dTTP + D-Glucose 1-phosphate <=> Diphosphate + dTDP-glucose (R02328, EC 2.7.7.24). Catalysed by glucose-1-phosphate thymidylyltransferase: A6122_1738.
Arabinan => L-Arabinose. Arabinan + H2O <=> Arabinan + L-Arabinose (R01762, EC 3.2.1.55). Catalysed by alpha-L-arabinofuranosidase: A6122_0279; arabinoxylan arabinofuranohydrolase: A6122_2495.
D-Fructose => D-Fructose 6-phosphate. ATP + D-Fructose <=> ADP + D-Fructose 6-phosphate (R00760, EC 2.7.1.4). Catalysed by fructokinase: A6122_2033, A6122_2577.

This pathway is Amino sugar and nucleotide sugar metabolism - Rathayibacter tritici.
KEGG pathway rtn00520
Class: Metabolism > Glycan biosynthesis and metabolism

Modules complete in this genome
UDP-Glc biosynthesis, Glc => UDP-Glc (M00549)
UDP-Gal biosynthesis, Gal => UDP-Gal (M00554)
UDP-GlcNAc biosynthesis, prokaryotes, Fru-6P => UDP-GlcNAc (M00909)
UDP-MurNAc biosynthesis, Fru-6P => UDP-MurNAc (M00995)
GDP-Man biosynthesis, Fru-6P => GDP-Man (M01000)
